Transcriptional regulation of memory B cell differentiation
Rattus norvegicus pathway, WikiPathways WP5491
This pathway was inferred from Homo sapiens pathway WP5491.gpml (WP5491_r140912) with a 98.0% conversion rate.
Classified as: memory B cell; B cell

"Model for signaling pathways and transcription factors that regulate B cell commitment to the germinal center (GC) fate. Boxes that indicate signaling molecules are colored yellow, transcription regulators red, downstream gene targets turquoise and epigenetic modifiers purple. 

The B cell receptor (BCR), via its signaling subunits Igα and Igβ as well as downstream tyrosine kinases such as SYK and LYN, activates the mitogen-activated protein kinase (MAPK) and phosphoinositide 3-kinase (PI3K)/AKT pathways. MAPK signaling induces the expression of the transcriptional activator myocyte enhancer binding factor 2c (MEF2C), which promotes the transcription of B cell lymphoma-extra large (Bcl2l1) and cyclin D2 (Ccnd2). The expression of the transcriptional repressor inhibitor of DNA binding 3 (ID3) is reduced following B cell activation, allowing for transcription factor 3/4 (TCF3/4)-driven induction of Icosl and Mef2b transcription. 

PI3K/AKT and nuclear factor-κB (NF-κB) signaling also induce the expression of the transcription factor interferon regulatory factor 4 (IRF4). IRF4 and TCF3/4 induce the expression of the co-activator OBF1 (also known as POU class 2 homeobox associating factor 1 (POU2AF1)), which cooperates with OCT2 (also known as POU class 2 homeobox 2 (POU2F2)) to promote transcription of Slamf1, Syk and Il6. OBF1 and OCT2 can also induce the expression of the transcription factor SPI-B, which acts in a redundant fashion with PU.1 to enhance the transcription of genes encoding B cell surface receptors, such as Cd40, B cell activating factor receptor (Baffr), Toll-like receptor 4 (Tlr4) and Tlr9, and many components of the BCR signaling pathway, including Blnk and Btk. 

Although transiently elevated levels of IRF4 can induce the expression of B cell lymphoma 6 (BCL-6), sustained IRF4 levels will repress BCL-6 expression. BCL-6 expression is also induced by the transcription factors MEF2B and IRF8/PU.1 as well as the cytokines IL-4 and IL-21, which bind to their respective receptors (IL-4R and IL-21R) and induce signal transducer and activator of transcription 6 (STAT6)/STAT3 signaling. CD40 and/or TLR-driven NF-κB signaling, alongside PI3K/AKT signaling, will induce the expression of the transcription factor MYC, which promotes cellular proliferation by inducing the transcription of Ccnd2/Ccnd3 and the expression of the transcription factor E2F transcription factor 1 (E2F1). E2F1 induces expression of Ezh2 that encodes a Polycomb repressive complex 2 (PRC2) enzymatic component. Enhancer of zeste homologue 2 (EZH2) promotes cell cycle progression by repressing the expression of Cdkn1a, Cdkn2a and Cdkn1b, which encode cyclin-dependent kinase inhibitors. EZH2 also promotes E2F1 release from the retinoblastoma (Rb) protein via phosphorylation of Rb, thereby enhancing E2F1 activation and further EZH2 expression. BCL-6 can directly repress MYC expression, thereby limiting the number of cell divisions that GC B cells undergo. BCL-6 promotes GC B cell development through regulation of numerous genes controlling cellular processes including the DNA damage response, B cell migration, apoptosis, BCR and CD40 signaling, plasma cell differentiation and T cell:B cell interactions. Together, these transcriptional regulators allow for the precise control of GC initiation that is necessary to balance the competing needs of the immune system to induce a protective response while limiting immunopathology."

Derived from https://pfocr.wikipathways.org/figures/PMC7538181__41577_2020_446_Fig1_HTML.html

Steps of the pathway:
- (Tlr1, Tlr3, Tlr5, Tlr2, Tlr4, Tlr6, Tlr8, Tlr7, Tlr9, Tlr10) stimulates Nfkb1
- Nfkb1 stimulates Myc
- Myc stimulates Necab3
- Myc stimulates (Ccnd2, Ccnd3)
- Necab3 stimulates Ezh2
- Ezh2 stimulates Necab3
- Ezh2 inhibits (Cdkn1a, Cdkn1b, CDKN2A)
- Bcr stimulates (Syk, Lyn)
- (Syk, Lyn) stimulates [PI3K/AKT]
- (Syk, Lyn) stimulates [NF-KB]
- (Syk, Lyn) stimulates [MAPK signaling]
- [PI3K/AKT] inhibits Id3
- Id3 inhibits (Tcf3, Tcf4)
- (Tcf3, Tcf4) stimulates (Icoslg, Mef2b)
- [NF-KB] stimulates Irf4
- Irf4 inhibits Bcl6
- Irf4 stimulates Bcl6
- Irf4 stimulates (Pou2af1, Pou2f2)
- Bcl6 inhibits Irf4
- Bcl6 stimulates [Germinal center development]
- (Pou2af1, Pou2f2) stimulates (Slamf1, Il6, Syk, Spib)
- [MAPK signaling] stimulates Mef2c
- Mef2c stimulates (AC098008.1, Ccnd2)
- (Cd79a, Cd79b) stimulates (Syk, Lyn)
- (Il4r, Il21r) stimulates (Stat6, Stat3)
- (Stat6, Stat3) stimulates Bcl6
- Cd40 stimulates Nfkb1
- (Irf8, Spi1) stimulates Bcl6
- Mef2b stimulates Bcl6
- [PI3K/AKT] stimulates Myc
- Spib stimulates (Cd40, Tnfrsf13c, Tlr4, Tlr9, [B cell receptor signaling])
- Spi1 stimulates (Cd40, Tnfrsf13c, Tlr4, Tlr9, [B cell receptor signaling])

Gene products (46): Bcr, Syk, Lyn, Mef2c, Id3, AC098008.1, Ccnd2, Tcf3, Icoslg, Mef2b, Irf4, Tcf4, Pou2af1, Pou2f2, Slamf1, Il6, Spi1, Bcl6, Stat6, Stat3, Nfkb1, Myc, Necab3, Ezh2, Cdkn1a, Cdkn1b, Spib, Cd40, Tnfrsf13c, Tlr4, Tlr9, Cd79a, Cd79b, Il4r, Il21r, Irf8, Ccnd3, Cdkn2a, Tlr1, Tlr3, Tlr5, Tlr2, Tlr6, Tlr8, Tlr7, Tlr10

Linked pathways: PI3K/AKT; Germinal center development; MAPK signaling; NF-KB; B cell receptor signaling
Diagram labels: Epigenetic modifier
Notes on components:
- Pou2af1: OBF1 in source diagram
- Pou2f2: OCT2 in source diagram
- Spi1: PU.1 in source comment
- Tnfrsf13c: BAFFR in source diagram
- Cd79a: Igα (IGa, IGA) in source diagram
References:
- Laidlaw BJ et al. . PMID 33024284